2-deoxy-D-ribose 1-phosphate degradation in Brevibacillus antibioticus

Class: Carbohydrate degradation. Proteins placed by automatic annotation (unreviewed entries).

Sub-pathway: D-glyceraldehyde 3-phosphate and acetaldehyde from 2-deoxy-alpha-D-ribose 1-phosphate
Step 2 of 2: deoxyribose-phosphate aldolase (EC 4.1.2.4). Genes: deoC (E8L90_12615, A0A4U2Y6K8)
  2-deoxy-D-ribose 5-phosphate = D-glyceraldehyde 3-phosphate + acetaldehyde [RHEA:12821]
